# Protein biosynthesis > ribosome biogenesis > small ribosomal subunit (SSU) > SSU proteome > component RPS8

Organism: Lupinus albus
Source: MapMan bin assignment (PLAZA 5.0)

Genes assigned to this bin (4):
Lalb_Chr01g0022071, Lalb_Chr03g0041331, Lalb_Chr12g0210001, Lalb_Chr19g0125961

Identifier: 17.1.3.1.9
Parent bin: Protein biosynthesis > ribosome biogenesis > small ribosomal subunit (SSU) > SSU proteome
